Organism: Umezawaea tangerina. Proteins placed by automatic annotation (unreviewed entries).

Member: thymidylate synthase (FAD) (EC 2.1.1.148). Genes: thyX (CLV43_104366, A0A2T0TA42)
  dUMP + (6R)-5,10-methylene-5,6,7,8-tetrahydrofolate + NADPH + H(+) = dTMP + (6S)-5,6,7,8-tetrahydrofolate + NADP(+) [RHEA:29043]

Pathway: dTTP biosynthesis (pyrimidine metabolism) in Umezawaea tangerina.
